ATF5
Organism: Homo sapiens
Evidence: text mining, prediction, high-throughput screens or automatic expansion of pathway diagrams; not curated as such by hand
Identifier: Q9Y2D1
Protein name: Cyclic AMP-dependent transcription factor ATF-5

Text-mined or predicted regulation:
- ATF5 (Cyclic AMP-dependent transcription factor ATF-5) induces transcription of ATF5 [ExTRI; PMID 20423929, 22528486, 23018213, 24216764, 24379400]
- ATF4 (Cyclic AMP-dependent transcription factor ATF-4) induces transcription of ATF5 [GEREDB; PMID 18195013]
- BMAL1 (Basic helix-loop-helix ARNT-like protein 1) represses transcription of ATF5 [GEREDB; PMID 17823250]
- CEBPB (CCAAT/enhancer-binding protein beta) induces transcription of ATF5 [ExTRI; PMID 24216764]
- CLOCK (Circadian locomoter output cycles protein kaput) represses transcription of ATF5 [GEREDB; PMID 17823250]
- Transcription factors without a cited paper, each regulates transcription of ATF5: E2F4, ETS1, SPI1, TFAP2C [PAZAR, DoRothEA confidence D]; STAT2 [ReMap, DoRothEA confidence D]